Organism: Magnolia biondii
Source: MapMan bin assignment (PLAZA 5.0)

Genes assigned to this bin (1):
- MBI06_g07791_MAGBIO

MapMan bin: Coenzyme metabolism > NAD/NADP biosynthesis > de-novo pathway > quinolinate phosphoribosyl transferase
Identifier: 7.9.1.3
Parent bin: Coenzyme metabolism > NAD/NADP biosynthesis > de-novo pathway
